# Caprolactam degradation - Microvirga sp. 17 mud 1-3
KEGG pathway miv00930
Organism: Microvirga sp. 17 mud 1-3 (Prokaryotes > Bacteria > Alphaproteobacteria > Microvirga)
Derived from the reference map by orthology, which does not show that the pathway is active here.
Class: Metabolism > Xenobiotics biodegradation and metabolism

Reactions
* epsilon-Caprolactone => 6-Hydroxyhexanoic acid. epsilon-Caprolactone + H2O <=> 6-Hydroxyhexanoic acid (R03751, EC 3.1.1.17). Catalysed by gluconolactonase: C4E04_07580.
* 5-Carboxy-2-pentenoyl-CoA => (3S)-3-Hydroxyadipyl-CoA. 5-Carboxy-2-pentenoyl-CoA + H2O <=> (3S)-3-Hydroxyadipyl-CoA (R06942, EC 4.2.1.17). Catalysed by enoyl-CoA hydratase: C4E04_01540, C4E04_10960; 3-hydroxyacyl-CoA dehydrogenase / enoyl-CoA hydratase / 3-hydroxybutyryl-CoA epimerase: C4E04_16595.
* (3S)-3-Hydroxyadipyl-CoA => 3-Oxoadipyl-CoA. (3S)-3-Hydroxyadipyl-CoA + NAD+ <=> 3-Oxoadipyl-CoA + NADH + H+ (R06941, EC 1.1.1.35). Catalysed by 3-hydroxyacyl-CoA dehydrogenase / enoyl-CoA hydratase / 3-hydroxybutyryl-CoA epimerase: C4E04_16595.
